gluconeogenesis II (Methanobacterium thermoautotrophicum) in Chordaria linearis
Subsystem of 16bestgem Chordaria linearis, a genome-scale metabolic model of Chordaria linearis. It holds 9 reactions and 50 genes.

1. 2-Phospho-D-glycerate hydro-lyase (2PGADEHYDRAT-RXN)
   2-phospho-D-glycerate <=> phosphoenolpyruvate + H2O  (cytosol)
   Genes: (C_linearis_contig8_15537_1) or (C_linearis_contig4_9927_1) or (C_linearis_contig3_7690_1) or (C_linearis_contig39_9694_1)

2. phosphoenolpyruvate carboxylase (PEPCARBOX-RXN)
   phosphoenolpyruvate + hydrogencarbonate => phosphate + oxaloacetate  (cytosol)
   Genes: (C_linearis_contig23_5968_1) or (C_linearis_contig14_2941_1)

3. ATP:pyruvate O2-phosphotransferase (PEPDEPHOS-RXN)
   H+ + phosphoenolpyruvate + ADP => pyruvate + ATP  (cytosol)
   Genes: (C_linearis_contig15_3370_1) or (C_linearis_contig4_9926_1) or (C_linearis_contig80_15888_1) or (C_linearis_contig54_12337_1) or (C_linearis_contig28_7069_1)

4. Pyruvate:carbon-dioxide ligase (ADP-forming) (PYRUVATE-CARBOXYLASE-RXN)
   pyruvate + hydrogencarbonate + ATP => H+ + oxaloacetate + ADP + phosphate  (cytosol)
   Genes: (C_linearis_contig16_3649_1) or (C_linearis_contig8_15712_1)

5. 2-Phospho-D-glycerate 2,3-phosphomutase (3PGAREARR-RXN)
   2-phospho-D-glycerate <=> 3-phospho-D-glycerate  (cytosol)
   Genes: (C_linearis_contig24_6142_1) or (C_linearis_contig26_6646_1) or (C_linearis_contig114_1610_1) or (C_linearis_contig1_301_1) or (C_linearis_contig10_484_1) or (C_linearis_contig54_12383_1) or (C_linearis_contig107_1011_1) or (C_linearis_contig63_13582_1) or (C_linearis_contig16_3623_1) or (C_linearis_contig13_2477_1) or (C_linearis_contig1_301_1 and C_linearis_contig62_13539_1)

6. 1,6-Diphosphofructose aldolase (F16ALDOLASE-RXN)
   β-D-fructofuranose 1,6-bisphosphate <=> D-glyceraldehyde 3-phosphate + glycerone phosphate  (cytosol)
   Genes: (C_linearis_contig13_2305_1) or (C_linearis_contig14_2883_1) or (C_linearis_contig23_5938_1) or (C_linearis_contig51_12003_1) or (C_linearis_contig59_12941_1) or (C_linearis_contig19_4463_1) or (C_linearis_contig24_6160_1) or (C_linearis_contig42_10508_1) or (C_linearis_contig20_5055_1) or (C_linearis_contig42_10508_1 and C_linearis_contig24_6160_1) or (C_linearis_contig89_16410_1) or (C_linearis_contig40_10126_1)

7. D-Glyceraldehyde-3-phosphate ketol-isomerase (TRIOSEPISOMERIZATION-RXN)
   D-glyceraldehyde 3-phosphate <=> glycerone phosphate  (cytosol)
   Genes: (C_linearis_contig67_14014_1) or (C_linearis_contig106_990_1) or (C_linearis_contig66_13932_1) or (C_linearis_contig21_5452_1)

8. beta-D-Glucose 6-phosphate ketol-isomerase (PGLUCISOM-RXN)
   α-D-glucose 6-phosphate <=> β-D-fructofuranose 6-phosphate  (cytosol)
   Genes: (C_linearis_contig20_5061_1) or (C_linearis_contig2_4957_1) or (C_linearis_contig38_9451_1) or (C_linearis_contig38_9451_1 and C_linearis_contig20_5061_1) or (C_linearis_contig2_4729_1)

9. Carbonic acid hydro-lyase (RXN0-5224)
   hydrogencarbonate + H+ <=> CO2 + H2O  (cytosol)
   Genes: (C_linearis_contig16_3641_1) or (C_linearis_contig3_7871_1 and C_linearis_contig3_7878_1) or (C_linearis_contig86_16191_1 and C_linearis_contig37_9236_1) or (C_linearis_contig86_16191_1) or (C_linearis_contig37_9236_1) or (C_linearis_contig3_7878_1) or (C_linearis_contig3_7871_1) or (C_linearis_contig26_6547_1) or (C_linearis_contig23_5795_1)

Genes: C_linearis_contig8_15537_1, C_linearis_contig4_9927_1, C_linearis_contig3_7690_1, C_linearis_contig39_9694_1, C_linearis_contig24_6142_1, C_linearis_contig26_6646_1, C_linearis_contig114_1610_1, C_linearis_contig1_301_1, C_linearis_contig10_484_1, C_linearis_contig54_12383_1, C_linearis_contig107_1011_1, C_linearis_contig63_13582_1, C_linearis_contig16_3623_1, C_linearis_contig13_2477_1, C_linearis_contig62_13539_1, C_linearis_contig13_2305_1, C_linearis_contig14_2883_1, C_linearis_contig23_5938_1, C_linearis_contig51_12003_1, C_linearis_contig59_12941_1, C_linearis_contig19_4463_1, C_linearis_contig24_6160_1, C_linearis_contig42_10508_1, C_linearis_contig20_5055_1, C_linearis_contig89_16410_1, C_linearis_contig40_10126_1, C_linearis_contig23_5968_1, C_linearis_contig14_2941_1, C_linearis_contig15_3370_1, C_linearis_contig4_9926_1, C_linearis_contig80_15888_1, C_linearis_contig54_12337_1, C_linearis_contig28_7069_1, C_linearis_contig20_5061_1, C_linearis_contig2_4957_1, C_linearis_contig38_9451_1, C_linearis_contig2_4729_1, C_linearis_contig16_3649_1, C_linearis_contig8_15712_1, C_linearis_contig16_3641_1, C_linearis_contig3_7871_1, C_linearis_contig3_7878_1, C_linearis_contig86_16191_1, C_linearis_contig37_9236_1, C_linearis_contig26_6547_1, C_linearis_contig23_5795_1, C_linearis_contig67_14014_1, C_linearis_contig106_990_1, C_linearis_contig66_13932_1, C_linearis_contig21_5452_1